EMBL GEMs bacterium endosymbiont of Mortierella elongata FMR23 6: Lipopolysaccharide Biosynthesis / Recycling
Organism: bacterium endosymbiont of Mortierella elongata FMR23 6
40 reactions and 29 genes.
The model file names no subsystems; reactions are grouped by the subsystem or pathway that their identifiers have in BiGG, VMH, KEGG or MetaCyc, so a group may be only a fragment of its pathway.

1. 3-deoxy -D-manno-octulosonic -acid 8-phosphate synthase (KDOPS), EC 2.5.1.55
   D-Arabinose 5-phosphate + H2O + Phosphoenolpyruvate -> 3-Deoxy-D-manno-octulosonate 8-phosphate + Phosphate  (cytosol)
   Genes: WP_045365183.1

2. 3-deoxy-manno-octulosonate-8-phosphatase (KDOPP), EC 3.1.3.45
   H2O + 3-Deoxy-D-manno-octulosonate 8-phosphate -> 3-Deoxy-D-manno-2-octulosonate + Phosphate  (cytosol)
   Genes: WP_045363088.1

3. 3-deoxy-manno-octulosonate cytidylyltransferase (KDOCT2), EC 2.7.7.38
   CTP + 3-Deoxy-D-manno-2-octulosonate -> CMP-3-deoxy-D-manno-octulosonate + Diphosphate  (cytosol)
   Genes: WP_045363154.1 or WP_045364276.1

4. 3-deoxy-D-manno-octulosonic acid transferase (MOAT), EC 2.4.99.12
   CMP-3-deoxy-D-manno-octulosonate + 2,3,2'3'-Tetrakis(beta-hydroxymyristoyl)-D-glucosaminyl-1,6-beta-D-glucosamine 1,4'-bisphosphate -> CMP + H+ + KDO-lipid IV(A)  (cytosol)
   Genes: WP_045364983.1

5. 3-deoxy-D-manno-octulosonic acid transferase (MOAT2), EC 2.4.99.13
   CMP-3-deoxy-D-manno-octulosonate + KDO-lipid IV(A) -> CMP + H+ + KDO(2)-lipid IV(A)  (cytosol)
   Genes: WP_045364983.1

6. Endotoxin Synthesis (lauroyl transferase) (EDTXS1), EC 2.3.1.241
   Dodecanoyl-ACP (n-C12:0ACP) + KDO(2)-lipid IV(A) -> Acyl carrier protein + KDO(2)-lipid IV(A) with laurate  (cytosol)
   Genes: WP_045363815.1

7. UDP-N-acetylglucosamine acyltransferase (UAGAAT), EC 2.3.1.129
   (R)-3-Hydroxytetradecanoyl-[acyl-carrier protein] + UDP-N-acetyl-D-glucosamine <-> Acyl carrier protein + UDP-3-O-(3-hydroxytetradecanoyl)-N-acetylglucosamine  (cytosol)
   Genes: WP_045362679.1 or (WP_026920964.1 and WP_045362679.1)

8. UDP-3-O-acetylglucosamine deacetylase (UHGADA), EC 3.5.1.108
   H2O + UDP-3-O-(3-hydroxytetradecanoyl)-N-acetylglucosamine -> Acetate + UDP-3-O-(3-hydroxytetradecanoyl)-D-glucosamine  (cytosol)
   Genes: WP_026921481.1

9. UDP-3-O-(3-hydroxymyristoyl)glucosamine acyltransferase (U23GAAT), EC 2.3.1.191
   (R)-3-Hydroxytetradecanoyl-[acyl-carrier protein] + UDP-3-O-(3-hydroxytetradecanoyl)-D-glucosamine -> Acyl carrier protein + H+ + UDP-2,3-bis(3-hydroxytetradecanoyl)glucosamine  (cytosol)
   Genes: WP_045365703.1

10. Lipid A disaccaride synthase (LPADSS), EC 2.4.1.182
   2,3-Bis(3-hydroxytetradecanoyl)-beta-D-glucosaminyl 1-phosphate + UDP-2,3-bis(3-hydroxytetradecanoyl)glucosamine -> H+ + Lipid A Disaccharide + UDP  (cytosol)
   Genes: WP_045362676.1

11. Tetraacyldisaccharide 4'kinase (TDSK), EC 2.7.1.130
   ATP + Lipid A Disaccharide -> ADP + H+ + 2,3,2'3'-Tetrakis(beta-hydroxymyristoyl)-D-glucosaminyl-1,6-beta-D-glucosamine 1,4'-bisphosphate  (cytosol)
   Genes: WP_045364279.1

12. UDP-sugar hydrolase (USHD), EC 3.6.1.54
   H2O + UDP-2,3-bis(3-hydroxytetradecanoyl)glucosamine -> 2 H+ + 2,3-Bis(3-hydroxytetradecanoyl)-beta-D-glucosaminyl 1-phosphate + UMP  (cytosol)
   Genes: WP_045362285.1

13. Endotoxin Synthesis (myristoyl transferase) (EDTXS2), EC 2.3.1.243
   KDO(2)-lipid IV(A) with laurate + Myristoyl-ACP (n-C14:0ACP) -> Acyl carrier protein + KDO(2)-lipid (A)  (cytosol)

14. Heptosyltransferase I (LPS core synthesis) (HEPT1), EC 2.4
   ADP-L-glycero-D-manno-heptose + KDO(2)-lipid (A) -> ADP + H+ + Heptosyl-kdo2-lipidA  (cytosol)
   Genes: WP_045364981.1

15. Heptosyltransferase II (LPS core synthesis) (HEPT2), EC 2
   ADP-L-glycero-D-manno-heptose + Heptosyl-kdo2-lipidA -> ADP + H+ + Heptosyl-heptosyl-kdo2-lipidA  (cytosol)
   Genes: WP_045364631.1

16. Glucosyltransferase (LPS core synthesis) (glucosyl-(1->4Hep1)-heptosyl-(1->3)-heptosyl-(1->5)-kdo2-lipidA) (GLCTR4)
   Heptosyl-heptosyl-kdo2-lipidA + UDPglucose -> H+ + UDP + Glucosyl-heptosyl-heptosyl-kdo2-lipidA  (cytosol)
   Genes: WP_045362548.1

17. Heptosyltransferase (LPS core synthesis) (heptosyl-(1->3Hep2)-glucosyl-(1->4Hep1)-heptosyl-(1->3)-heptosyl-(1->5)-kdo2-lipidA) (HEPT5)
   ADP-L-glycero-D-manno-heptose + Glucosyl-heptosyl-heptosyl-kdo2-lipidA -> ADP + H+ + Heptosyl-glucosyl-heptosyl-heptosyl-kdo2-lipidA  (cytosol)

18. Geobacter metallireucens modelified lipid A transport via ABC system (periplasm) (GM1LIPAabcpp)
   ATP [cytosol] + H2O [cytosol] + Heptosyl-glucosyl-heptosyl-heptosyl-kdo2-lipidA [cytosol] -> ADP [cytosol] + H+ [cytosol] + Phosphate [cytosol] + Heptosyl-glucosyl-heptosyl-heptosyl-kdo2-lipidA [periplasm]
   Genes: WP_045363110.1

19. 4-amino-4-deoxy-L-arabinotransferase (LPS lipid A modification, periplasmic face of membrane)) (LA4NTGM1pp)
   Undecaprenyl phosphate-4-amino-4-deoxy-L-arabinose + Heptosyl-glucosyl-heptosyl-heptosyl-kdo2-lipidA -> Undecaprenyl phosphate + 4-Amino-4-deoxy-L-arabinose modified core oligosaccharide lipid A (G. metallireducens, variant 1)  (periplasm)
   Genes: WP_045363172.1

20. G. metallireducens core lipid A transport via ABC system (periplasm to extracellular) (GM1LIPAabctex)
   ATP [cytosol] + H2O [cytosol] + 4-Amino-4-deoxy-L-arabinose modified core oligosaccharide lipid A (G. metallireducens, variant 1) [periplasm] -> ADP [cytosol] + H+ [cytosol] + Phosphate [cytosol] + 4-Amino-4-deoxy-L-arabinose modified core oligosaccharide lipid A (G. metallireducens, variant 1) [extracellular space]

21. Undecaprenyl phosphate transport (cytoplasm to periplasm) (UDCPPtppi)
   Undecaprenyl phosphate [periplasm] -> Undecaprenyl phosphate [cytosol]

22. Galactosyltransferase LPS O antigen biosynthesis (OGLT)
   Undecaprenyl phosphate + UDPgalactose -> UMP + Undecaprenyl-diphosphate-galactose  (cytosol)

23. Rhamnosyl transferase LPS O antigen biosynthesis (ORLT)
   DTDP-L-rhamnose + Undecaprenyl-diphosphate-galactose -> DTDP + H+ + Undecaprenyl-diphosphate-galactose-rhamnose  (cytosol)

24. Mannosyl transferase LPS O antigen biosynthesis (OMLT)
   GDP-D-mannose + Undecaprenyl-diphosphate-galactose-rhamnose -> GDP + H+ + Undecaprenyl-diphosphate-galactose-rhamnose-mannose  (cytosol)

25. Abequosyl transferase LPS O antigen biosynthesis (OALT)
   Undecaprenyl-diphosphate-galactose-rhamnose-mannose + CDP-abequose -> CDP + H+ + Undecaprenyl diphosphate galactose-rhamnose-mannose-abequose  (cytosol)

26. Undecaprenyl phosphate-L-Ara4FN transferase (UPLA4FNT)
   Undecaprenyl phosphate + Uridine 5''-diphospho-{beta}-4-deoxy-4-formamido-L-arabinose -> Undecaprenyl phosphate-4-amino-4-formyl-L-arabinose + UDP  (cytosol)
   Genes: WP_045363178.1

27. Undecaprenyl phosphate-L-Ara4FN formylase (UPLA4FNF)
   H2O + Undecaprenyl phosphate-4-amino-4-formyl-L-arabinose -> Formate + Undecaprenyl phosphate-4-amino-4-deoxy-L-arabinose  (cytosol)
   Genes: WP_045363181.1

28. Transport (cytoplasm to periplasm) (ULA4Ntppi)
   Undecaprenyl phosphate-4-amino-4-deoxy-L-arabinose [cytosol] -> Undecaprenyl phosphate-4-amino-4-deoxy-L-arabinose [periplasm]

29. Lipid A transport via ABC system (periplasm) (LIPAabcpp)
   ATP [cytosol] + H2O [cytosol] + KDO(2)-lipid (A) [cytosol] -> ADP [cytosol] + H+ [cytosol] + Phosphate [cytosol] + KDO(2)-lipid (A) [periplasm]
   Genes: WP_026920723.1 or WP_045363110.1

30. Lipid A transport via vector (periplasm to extracellular) (LIPAtex)
   KDO(2)-lipid (A) [periplasm] -> KDO(2)-lipid (A) [extracellular space]

31. Lipid A:hexadecanoate transferase (n-C16:0) (extracellular membrane) (LIPAHTex)
   H+ + Hexadecanoate (n-C16:0) + KDO(2)-lipid (A) -> H2O + Hepta-acylated KDO(2)-lipid (A)  (extracellular space)
   Genes: WP_045362993.1

32. Core oligosaccharide lipid A:hexadecanoate transferase (n-C16:0) (extracellular membrane) (LIPAHT2ex)
   Core oligosaccharide lipid A + H+ + Hexadecanoate (n-C16:0) -> H2O + Hepta-acylated core oligosaccharide lipid A (E. coli)  (extracellular space)
   Genes: WP_045362993.1

33. Sedoheptulose 7-phosphate isomerase (S7PI), EC 5.3.1.28
   Sedoheptulose 7-phosphate -> D-Glycero-D-manno-heptose 7-phosphate  (cytosol)
   Genes: WP_026921683.1

34. D-glycero-D-manno-heptose 7-phosphate kinase (GMHEPK)
   ATP + D-Glycero-D-manno-heptose 7-phosphate -> ADP + D-Glycero-D-manno-heptose 1,7-bisphosphate + H+  (cytosol)
   Genes: WP_045364119.1 or WP_052394017.1

35. D-glycero-D-manno-heptose 1,7-bisphosphate phosphatase (GMHEPPA)
   D-Glycero-D-manno-heptose 1,7-bisphosphate + H2O -> D-Glycero-D-manno-heptose 1-phosphate + Phosphate  (cytosol)

36. D-glycero-D-manno-hepose 1-phosphate adenyltransferase (GMHEPAT), EC 2.7.7.70
   ATP + D-Glycero-D-manno-heptose 1-phosphate + H+ -> ADP-D-glycero-D-manno-heptose + Diphosphate  (cytosol)
   Genes: WP_045364119.1 or WP_052394017.1

37. ADP-D-glycero-D-manno-heptose epimerase (AGMHE), EC 5.1.3.20
   ADP-D-glycero-D-manno-heptose -> ADP-L-glycero-D-manno-heptose  (cytosol)
   Genes: WP_026921287.1

38. UDP-glucuronate C-4'' decarboxylase (UDPGDC), EC 1.1.1.305
   Nicotinamide adenine dinucleotide + UDP-D-glucuronate -> CO2 + Nicotinamide adenine dinucleotide - reduced + UDP-4-keto-pyranose  (cytosol)
   Genes: WP_045363180.1

39. UDP-4''-ketopentose:UDP-4-amino-4-deoxy-L-arabinose aminotransferase (UDPKAAT), EC 2.6.1.87
   L-Glutamate + UDP-4-keto-pyranose <-> 2-Oxoglutarate + Uridine 5''-diphospho-{beta}-4-deoxy-4-amino-L-arabinose  (cytosol)
   Genes: WP_045363177.1

40. UDP-L-Ara4N formyltransferase (ULA4NFT), EC 2.1.2.13
   10-Formyltetrahydrofolate + Uridine 5''-diphospho-{beta}-4-deoxy-4-amino-L-arabinose -> H+ + 5,6,7,8-Tetrahydrofolate + Uridine 5''-diphospho-{beta}-4-deoxy-4-formamido-L-arabinose  (cytosol)
   Genes: WP_045363179.1